Organism: Thermobispora bispora DSM 43833, genome GCF_000092645.1 (Actinomycetota); 17 of 20 orthologous groups of one pathway present.

- PurF, Glutamine phosphoribosylpyrophosphate amidotransferase (COG0034; EC 2.4.2.14): TBIS_RS16630 (WP_050760568.1, 479 aa)
  5-phospho-beta-D-ribosylamine + L-glutamate + diphosphate = 5-phospho-alpha-D-ribose 1-diphosphate + L-glutamine + H2O
- PurD, Phosphoribosylamine-glycine ligase (COG0151; EC 6.3.4.13): TBIS_RS00865 (WP_050760383.1, 413 aa)
  5-phospho-beta-D-ribosylamine + glycine + ATP = N(1)-(5-phospho-beta-D-ribosyl)glycinamide + ADP + phosphate + H(+)
- PurN, Folate-dependent phosphoribosylglycinamide formyltransferase (COG0299; EC 2.1.2.2): TBIS_RS03300 (WP_013130917.1, 219 aa)
  N(1)-(5-phospho-beta-D-ribosyl)glycinamide + (6R)-10-formyltetrahydrofolate = N(2)-formyl-N(1)-(5-phospho-beta-D-ribosyl)glycinamide + (6S)-5,6,7,8-tetrahydrofolate + H(+)
- PurU, Formyltetrahydrofolate hydrolase (COG0788; EC 3.5.1.10): TBIS_RS12605 (WP_013132779.1, 282 aa)
  (6R)-10-formyltetrahydrofolate + H2O = (6S)-5,6,7,8-tetrahydrofolate + formate + H(+)
- PurL1, Phosphoribosylformylglycinamidine (FGAM) synthase, synthetase domain (COG0046; EC 6.3.5.3): TBIS_RS16610 (WP_013133562.1, 751 aa)
  N(2)-formyl-N(1)-(5-phospho-beta-D-ribosyl)glycinamide + L-glutamine + ATP + H2O = 2-formamido-N(1)-(5-O-phospho-beta-D-ribosyl)acetamidine + L-glutamate + ADP + phosphate + H(+)
- PurL2, Phosphoribosylformylglycinamidine (FGAM) synthase, glutamine amidotransferase domain (COG0047; EC 6.3.5.3): TBIS_RS16605 (WP_013133561.1, 226 aa)
  N(2)-formyl-N(1)-(5-phospho-beta-D-ribosyl)glycinamide + L-glutamine + ATP + H2O = 2-formamido-N(1)-(5-O-phospho-beta-D-ribosyl)acetamidine + L-glutamate + ADP + phosphate + H(+)
- PurS, Phosphoribosylformylglycinamidine (FGAM) synthase, PurS subunit (COG1828; EC 6.3.5.3): TBIS_RS16595 (WP_013133559.1, 81 aa)
  N(2)-formyl-N(1)-(5-phospho-beta-D-ribosyl)glycinamide + L-glutamine + ATP + H2O = 2-formamido-N(1)-(5-O-phospho-beta-D-ribosyl)acetamidine + L-glutamate + ADP + phosphate + H(+)
- PurM, Phosphoribosylaminoimidazole (AIR) synthetase (COG0150; EC 6.3.3.1): TBIS_RS16635 (WP_013133567.1, 341 aa)
  2-formamido-N(1)-(5-O-phospho-beta-D-ribosyl)acetamidine + ATP = 5-amino-1-(5-phospho-beta-D-ribosyl)imidazole + ADP + phosphate + H(+)
- PurK, Phosphoribosylaminoimidazole carboxylase (NCAIR synthetase) (COG0026; EC 6.3.4.18): TBIS_RS03560 (WP_013130969.1, 388 aa)
  5-amino-1-(5-phospho-beta-D-ribosyl)imidazole + hydrogencarbonate + ATP = 5-carboxyamino-1-(5-phospho-D-ribosyl)imidazole + ADP + phosphate + 2 H(+)
- PurE, Phosphoribosylcarboxyaminoimidazole (NCAIR) mutase (COG0041; EC 5.4.99.18): TBIS_RS03565 (WP_013130970.1, 177 aa)
  5-carboxyamino-1-(5-phospho-D-ribosyl)imidazole + H(+) = 5-amino-1-(5-phospho-D-ribosyl)imidazole-4-carboxylate
- PurC, Phosphoribosylaminoimidazole-succinocarboxamide (SAICAR) synthase (COG0152; EC 6.3.2.6): TBIS_RS00860 (WP_013130434.1, 283 aa)
  5-amino-1-(5-phospho-D-ribosyl)imidazole-4-carboxylate + L-aspartate + ATP = (2S)-2-[5-amino-1-(5-phospho-beta-D-ribosyl)imidazole-4-carboxamido]succinate + ADP + phosphate + 2 H(+)
- PurB, Adenylosuccinate lyase (COG0015; EC 4.3.2.2): TBIS_RS08865 (WP_013132028.1, 475 aa), TBIS_RS14035 (WP_013133065.1, 464 aa)
  (1) N(6)-(1,2-dicarboxyethyl)-AMP = fumarate + AMP. (2) (2S)-2-[5-amino-1-(5-phospho-beta-D-ribosyl)imidazole-4-carboxamido]succinate = 5-amino-1-(5-phospho-beta-D-ribosyl)imidazole-4-carboxamide + fumarate
- PurH, Phosphoribosylaminoimidazolecarboxamide formyltransferase (AICAR transformylase) (COG0138; EC 2.1.2.3): TBIS_RS03305 (WP_013130918.1, 513 aa)
  (6R)-10-formyltetrahydrofolate + 5-amino-1-(5-phospho-beta-D-ribosyl)imidazole-4-carboxamide = 5-formamido-1-(5-phospho-D-ribosyl)imidazole-4-carboxamide + (6S)-5,6,7,8-tetrahydrofolate
- PurA, Adenylosuccinate synthase (COG0104; EC 6.3.4.4): TBIS_RS00895 (WP_013130441.1, 427 aa)
  IMP + L-aspartate + GTP = N(6)-(1,2-dicarboxyethyl)-AMP + GDP + phosphate + 2 H(+)
- GuaB, IMP dehydrogenase/GMP reductase (COG0516; EC 1.1.1.205): TBIS_RS03110 (WP_013130882.1, 492 aa), TBIS_RS03115 (WP_013130883.1, 372 aa), TBIS_RS12070 (WP_013132673.1, 479 aa)
  IMP + NAD(+) + H2O = XMP + NADH + H(+)
- GuaA1, GMP synthase, glutamine amidotransferase domain (COG0518; EC 6.3.5.2): TBIS_RS03140 (WP_013130888.1, 517 aa), TBIS_RS06310 (WP_013131512.1, 249 aa)
  XMP + L-glutamine + ATP + H2O = GMP + L-glutamate + AMP + diphosphate + 2 H(+)
- GuaA2, GMP synthase, PP-ATPase domain/subunit (COG0519; EC 6.3.5.2): TBIS_RS03140 (WP_013130888.1, 517 aa)
  XMP + L-glutamine + ATP + H2O = GMP + L-glutamate + AMP + diphosphate + 2 H(+)
Not found in this genome: PurT (COG0027), PurP (COG1759), PurO (COG3363)

Pathway or system: Purine biosynthesis.
